Fructose and mannose metabolism in Eggerthella lenta AB8n2
Subsystem of AGORA2 Eggerthella lenta AB8n2, a genome-scale metabolic model of Eggerthella lenta AB8n2, version 2.01. It holds 8 reactions and 16 genes.

1. ATP:erythritol 4-phosphotransferase (ETLPT)
   ATP + Erythritol ⇌ ADP + D-Erythritol 4-phosphate  (cytosol)
   Genes: Eggerthella_lenta_AB8n2.CDS.1315 or Eggerthella_lenta_AB8n2.CDS.1315_CDS

2. D-Fructose 1-Phosphate D-Glyceraldehyde-3-Phosphate-Lyase (FBA2), EC 4.1.2.13
   D-Fructose 1-phosphate ⇌ Dihydroxyacetone phosphate + D-Glyceraldehyde  (cytosol)
   Genes: Eggerthella_lenta_AB8n2.CDS.64 or Eggerthella_lenta_AB8n2.CDS.64_CDS

3. Rhamnulose-1-phosphate aldolase (RMPA), EC 4.1.2.19
   L-Rhamnulose 1-phosphate ⇌ Dihydroxyacetone phosphate + (S)-lactaldehyde  (cytosol)
   Genes: Eggerthella_lenta_AB8n2.CDS.2056 or Eggerthella_lenta_AB8n2.CDS.2056_CDS

4. Fructose-2, 6-Bisphosphate 2-Phosphatase (FBP26), EC 3.1.3.46
   beta-D-fructofuranose 2,6-bisphosphate(4-) + H2O → D-Fructose 6-phosphate + phosphate  (cytosol)
   Genes: Eggerthella_lenta_AB8n2.CDS.2279 or Eggerthella_lenta_AB8n2.CDS.2279_CDS

5. sorbitol-6-phosphate dehydrogenase (SBTPD), EC 1.1.1.140
   NAD+ + D-Sorbitol 6-phosphate ⇌ D-Fructose 6-phosphate + H+ + NADH  (cytosol)
   Genes: (Eggerthella_lenta_AB8n2.CDS.169 or Eggerthella_lenta_AB8n2.CDS.169_CDS) or (Eggerthella_lenta_AB8n2.CDS.169_CDS or Eggerthella_lenta_AB8n2.CDS.169)

6. Mannose-1-Phosphate Guanylyltransferase (GDP) (MAN1PT2), EC 2.7.7.22
   GDP + H+ + D-Mannose 1-phosphate → GDP-alpha-D-mannose(2-) + phosphate  (cytosol)
   Genes: (Eggerthella_lenta_AB8n2.CDS.2771_CDS or Eggerthella_lenta_AB8n2.CDS.2771) or (Eggerthella_lenta_AB8n2.CDS.2771 or Eggerthella_lenta_AB8n2.CDS.2771_CDS)

7. salicylaldehyde:NAD+ oxidoreductase (SCALDOR)
   H2O + NAD+ + Salicylaldehyde ⇌ 2 H+ + NADH + Salicylic acid, o-Hydroxybenzoic acid  (cytosol)
   Genes: Eggerthella_lenta_AB8n2.CDS.658 or Eggerthella_lenta_AB8n2.CDS.658_CDS

8. xylose isomerase (XYLI2), EC 5.3.1.5
   D-glucose ⇌ D-Fructose  (cytosol)
   Genes: Eggerthella_lenta_AB8n2.CDS.2996 or Eggerthella_lenta_AB8n2.CDS.2996_CDS

Genes: Eggerthella_lenta_AB8n2.CDS.1315, Eggerthella_lenta_AB8n2.CDS.1315_CDS, Eggerthella_lenta_AB8n2.CDS.64, Eggerthella_lenta_AB8n2.CDS.64_CDS, Eggerthella_lenta_AB8n2.CDS.2279, Eggerthella_lenta_AB8n2.CDS.2279_CDS, Eggerthella_lenta_AB8n2.CDS.2771_CDS, Eggerthella_lenta_AB8n2.CDS.2771, Eggerthella_lenta_AB8n2.CDS.2056, Eggerthella_lenta_AB8n2.CDS.2056_CDS, Eggerthella_lenta_AB8n2.CDS.169, Eggerthella_lenta_AB8n2.CDS.169_CDS, Eggerthella_lenta_AB8n2.CDS.658, Eggerthella_lenta_AB8n2.CDS.658_CDS, Eggerthella_lenta_AB8n2.CDS.2996, Eggerthella_lenta_AB8n2.CDS.2996_CDS